Organism: Durio zibethinus
Source: MapMan bin assignment (PLAZA 5.0)

Genes assigned to this bin (5):
Duzib170G0146, Duzib170G0891, Duzib170G0401, Duzib205G0674, Duzib170G0540

MapMan bin: RNA biosynthesis > RNA polymerase II-dependent transcription > transcription elongation > SPT6-IWS1 transcription elongation complex > component IWS1
Identifier: 15.3.5.4.2
Parent bin: RNA biosynthesis > RNA polymerase II-dependent transcription > transcription elongation > SPT6-IWS1 transcription elongation complex
